Organism: Trochodendron aralioides
Source: MapMan bin assignment (PLAZA 5.0)

Genes assigned to this bin (21):
TAR256G0003 TAR362G0312 TAR365G0044 TAR365G0839 TAR369G0136 TAR374G0639 TAR375G0473 TAR376G1001 TAR381G1317 TAR512G0002 TAR622G0651 TAR624G0806 TAR625G0953 TAR627G0677 TAR628G0162 TAR629G0235 TAR629G2026 TAR629G2130 TAR633G0158 TAR633G0592 TAR636G0732

MapMan bin: Cytoskeleton organisation > microtubular network > Kinesin microtubule-based motor protein activities > motor protein (Kinesin-14)
Identifier: 20.1.3.12
Parent bin: Cytoskeleton organisation > microtubular network > Kinesin microtubule-based motor protein activities
